DTTP biosynthesis in Luteibacter rhizovicinus

Class: Pyrimidine metabolism. Proteins placed by automatic annotation (unreviewed entries).

Member: thymidylate synthase (EC 2.1.1.45). Genes: thyA (EC912_103466, A0A4R3YUT2)
  dUMP + (6R)-5,10-methylene-5,6,7,8-tetrahydrofolate = 7,8-dihydrofolate + dTMP [RHEA:12104]
